Niallia sp. Man26
=================

Carbohydrate-active enzymes of this genome, by CAZy family (locus or protein name [GenBank protein]).
Taxonomy ID: 2912824
Lineage: cellular organisms; Bacteria; Bacillati; Bacillota; Bacilli; Caryophanales; Bacillaceae; Niallia; unclassified Niallia
Glycoside Hydrolases (GH) in 116 proteins; GlycosylTransferases (GT) in 50 proteins; Polysaccharide Lyases (PL) in 2 proteins; Carbohydrate Esterases (CE) in 12 proteins; Carbohydrate-Binding Modules (CBM) in 27 proteins

GH1
  L8T27_013405 [UPO86584.1]
  L8T27_016140 [UPO87076.1]
  L8T27_016205 [UPO87089.1]
  L8T27_011460 [UPO89567.1]
  L8T27_022805 [UPO90846.1]
  L8T27_023625 [UPO89792.1]
  L8T27_021005 [UPO90535.1]
  L8T27_022125 [UPO90739.1]
  L8T27_019920 [UPO90340.1]
  L8T27_019505 [UPO90264.1]
  L8T27_024715 [UPO89970.1]
  L8T27_023480 [UPO89767.1]
  L8T27_026105 [UPO90230.1]
  L8T27_020835 (BglA) [UPO90504.1]
  L8T27_005000 [UPO88526.1]
  L8T27_007580 [UPO89012.1]
  L8T27_008155 [UPO89107.1]
  L8T27_007625 [UPO89021.1]
  L8T27_018740 [UPO87564.1]
GH2
  L8T27_010665 [UPO86087.1]
  L8T27_011275 [UPO86200.1]
  L8T27_010670 [UPO86088.1]
  L8T27_019425 [UPO90251.1]
GH3
  L8T27_010275 (BglX) [UPO86014.1]
  L8T27_025010 [UPO90028.1]
  L8T27_019540 [UPO90271.1]
  L8T27_026125 [UPO90234.1]
GH4
  L8T27_010570 [UPO86069.1]
  L8T27_023245 [UPO89724.1]
  L8T27_027125 (fragment) [UPO91155.1]
  L8T27_018630 [UPO87544.1]
  L8T27_018000 [UPO87424.1]
  L8T27_004895 [UPO88506.1]
GH5+CBM59
  L8T27_022755 [UPO90836.1]
GH13
  L8T27_024360 [UPO89919.1]
  L8T27_009755 [UPO89545.1]
  L8T27_021250 [UPO90579.1]
  L8T27_002300 [UPO88053.1]
  L8T27_005200 (TreC) [UPO88565.1]
GH18
  L8T27_010245 [UPO86009.1]
  L8T27_025915 [UPO90194.1]
GH20
  L8T27_026065 [UPO90222.1]
GH23
  L8T27_026775 [UPO91147.1]
  L8T27_011515 [UPO89568.1]
  L8T27_004665 [UPO88464.1]
GH25
  L8T27_010210 [UPO86003.1]
GH27
  L8T27_005095 [UPO88544.1]
GH28
  L8T27_022915 [UPO89667.1]
GH30
  L8T27_019535 [UPO90270.1]
GH32
  L8T27_016315 [UPO87110.1]
  L8T27_021320 [UPO90592.1]
GH33
  L8T27_011030 [UPO86156.1]
GH36
  L8T27_016180 [UPO87084.1]
  L8T27_025550 [UPO90127.1]
  L8T27_020225 [UPO90396.1]
GH38
  L8T27_026120 [UPO90233.1]
  L8T27_026050 [UPO90219.1]
  L8T27_026070 [UPO90223.1]
  L8T27_002210 [UPO88035.1]
GH39
  L8T27_011330 [UPO86211.1]
  L8T27_026285 [UPO91070.1]
GH42
  L8T27_009970 [UPO85958.1]
  L8T27_025035 [UPO90032.1]
  L8T27_005305 [UPO88585.1]
  L8T27_005685 [UPO88657.1]
GH43
  L8T27_025600 (fragment) [UPO90937.1]
  L8T27_025595 (fragment) [UPO90136.1]
  L8T27_000875 [UPO89431.1]
  L8T27_005430 [UPO88609.1]
  L8T27_008395 [UPO89150.1]
  L8T27_005420 [UPO88607.1]
GH43+CBM91
  L8T27_025560 [UPO90129.1]
  L8T27_022895 [UPO90862.1]
GH51
  L8T27_021495 [UPO90624.1]
  L8T27_005135 [UPO88552.1]
  L8T27_005125 [UPO88550.1]
  L8T27_017680 [UPO87364.1]
GH52
  L8T27_005655 [UPO88651.1]
GH57+GT4
  L8T27_013340 [UPO86571.1]
GH67
  L8T27_005705 [UPO88661.1]
GH73
  L8T27_017255 [UPO87284.1]
  L8T27_005935 [UPO88705.1]
GH78
  L8T27_011365 [UPO86218.1]
  L8T27_024070 [UPO89871.1]
  L8T27_019950 [UPO90346.1]
  L8T27_007640 [UPO89024.1]
GH85
  L8T27_026115 [UPO90232.1]
GH88
  L8T27_025545 [UPO90126.1]
  L8T27_024955 [UPO90018.1]
  L8T27_019460 [UPO90945.1]
GH105
  L8T27_009980 [UPO85959.1]
  L8T27_009960 [UPO85956.1]
  L8T27_011145 [UPO89562.1]
  L8T27_022920 [UPO90905.1]
GH106
  L8T27_010500 [UPO86057.1]
  L8T27_026480 [UPO91099.1]
GH125
  L8T27_026055 [UPO90220.1]
GH127
  L8T27_004370 [UPO88409.1]
GH130
  L8T27_020440 [UPO90435.1]
GH140
  L8T27_020035 [UPO90363.1]
GH146
  L8T27_005105 [UPO88546.1]
GH154
  L8T27_019455 (fragment) [UPO90944.1]
GH170
  L8T27_023295 [UPO89734.1]
  L8T27_005555 [UPO88633.1]
GHnc
  L8T27_027460 [UPO91264.1]
  L8T27_027945 [UPO91359.1]
GHnc+CBM50
  L8T27_017650 [UPO87358.1]
GT2
  L8T27_016770 [UPO87192.1]
  L8T27_016830 [UPO87204.1]
  L8T27_016845 [UPO87207.1]
  L8T27_016820 [UPO87202.1]
  L8T27_015515 [UPO86958.1]
  L8T27_011530 [UPO86245.1]
  L8T27_003475 [UPO89476.1]
  L8T27_021805 [UPO90683.1]
  L8T27_024405 [UPO89927.1]
  L8T27_010105 [UPO89549.1]
  L8T27_009530 [UPO89363.1]
  L8T27_001275 [UPO87881.1]
  L8T27_017520 [UPO87334.1]
  L8T27_017555 [UPO87341.1]
  L8T27_017135 [UPO87261.1]
  L8T27_017395 [UPO87311.1]
  L8T27_004900 [UPO88507.1]
  L8T27_016960 [UPO87228.1]
  L8T27_017410 [UPO87314.1]
GT4
  L8T27_016825 [UPO87203.1]
  L8T27_012385 (BshA) [UPO86400.1]
  L8T27_001280 [UPO87882.1]
  L8T27_009570 [UPO89371.1]
  L8T27_019175 [UPO87640.1]
  L8T27_001255 [UPO87877.1]
  L8T27_019350 [UPO87669.1]
  L8T27_017545 [UPO87339.1]
  L8T27_009535 [UPO89364.1]
  L8T27_009575 [UPO89372.1]
GT5
  L8T27_015290 (GlgA) [UPO86939.1]
GT8
  L8T27_001370 [UPO87898.1]
GT26
  L8T27_017005 [UPO87235.1]
  L8T27_017550 [UPO87340.1]
GT28
  L8T27_006655 (MurG) [UPO88841.1]
  L8T27_019225 [UPO87650.1]
GT35
  L8T27_015285 [UPO86938.1]
GT51
  L8T27_014960 [UPO86879.1]
  L8T27_012320 [UPO86388.1]
  L8T27_015670 [UPO86987.1]
  L8T27_001380 [UPO89439.1]
  L8T27_018375 [UPO87496.1]
GT108
  L8T27_020435 (fragment) [UPO90872.1]
GT119
  L8T27_015935 [UPO87037.1]
  L8T27_006650 (SpovE) [UPO88840.1]
  L8T27_006500 [UPO88811.1]
  L8T27_024160 [UPO89887.1]
  L8T27_001525 [UPO87924.1]
GT121
  L8T27_017565 [UPO87343.1]
  L8T27_001265 [UPO87879.1]
PL9
  L8T27_023940 [UPO89847.1]
PL11
  L8T27_009985 [UPO85960.1]
CE4
  L8T27_011000 [UPO86151.1]
  L8T27_002740 (PdaA) [UPO89464.1]
  L8T27_021600 [UPO90645.1]
  L8T27_021810 (fragment) [UPO90684.1]
  L8T27_000920 (PdaB) [UPO87825.1]
  L8T27_007360 [UPO88972.1]
CE7
  L8T27_016195 [UPO87087.1]
CE8
  L8T27_022905 [UPO89665.1]
CE9
  L8T27_004905 (NagA) [UPO89494.1]
CE12
  L8T27_009965 [UPO85957.1]
  L8T27_022950 [UPO89673.1]
CE14
  L8T27_012390 (Bshb1) [UPO86401.1]
CBM34+GH13
  L8T27_004385 [UPO88411.1]
  L8T27_002190 [UPO88031.1]
CBM35+GH26
  L8T27_017515 [UPO87333.1]
CBM48+GH13
  L8T27_015305 (GlgB) [UPO86942.1]
CBM50
  L8T27_009895 [UPO85946.1]
  L8T27_010095 [UPO85981.1]
  L8T27_012640 [UPO86449.1]
  L8T27_014300 (SpoviD) [UPO86754.1]
  L8T27_010030 [UPO85968.1]
  L8T27_014080 (SafA) [UPO86710.1]
  L8T27_005255 (SafA) [UPO88575.1]
CBM50+CBM50
  L8T27_013295 [UPO86562.1]
  L8T27_010530 [UPO86063.1]
  L8T27_009355 [UPO89330.1]
CBM50+CBM50+CBM50
  L8T27_008895 [UPO89242.1]
  L8T27_018060 [UPO87436.1]
CBM50+CBM50+GH18
  L8T27_020820 [UPO90879.1]
  L8T27_000110 [UPO87697.1]
CBM50+GH24
  L8T27_004050 [UPO88349.1]
CBM61+GH53+CBM61
  L8T27_005310 [UPO88586.1]
CBM68+CBM48+GH13
  L8T27_015060 (PulA) [UPO86897.1]
CBMnc
  L8T27_020500 (fragment) [UPO90447.1]